Prephenate biosynthesis in Dissulfuribacter thermophilus

Class: Metabolic intermediate biosynthesis. Proteins placed by automatic annotation (unreviewed entries).

Sub-pathway: prephenate from chorismate
Step 1 of 1: chorismate mutase (EC 5.4.99.5); prephenate dehydratase (EC 4.2.1.51). Genes: DBT_2050 (A0A1B9F3J7)
  chorismate = prephenate [RHEA:13897]
  prephenate + H(+) = 3-phenylpyruvate + CO2 + H2O [RHEA:21648]
